Organism: Chloroherpeton thalassium ATCC 35110. Proteins placed by automatic annotation (unreviewed entries).

Member: UDP-3-O-(3-hydroxymyristoyl)glucosamine N-acyltransferase (EC 2.3.1.191). Genes: lpxD (Ctha_2283, B3QWH4)
  a UDP-3-O-[(3R)-3-hydroxyacyl]-alpha-D-glucosamine + a (3R)-hydroxyacyl-[ACP] = a UDP-2-N,3-O-bis[(3R)-3-hydroxyacyl]-alpha-D-glucosamine + holo-[ACP] + H(+) [RHEA:53836]

Pathway: LPS lipid A biosynthesis (bacterial outer membrane biogenesis) in Chloroherpeton thalassium ATCC 35110.
